EMBL GEMs Flavobacterium degerlachei DSM 15718: Transport, Outer Membrane
Organism: Flavobacterium degerlachei DSM 15718
19 reactions and 3 genes.
The model file names no subsystems; reactions are grouped by the subsystem or pathway that their identifiers have in BiGG, VMH, KEGG or MetaCyc, so a group may be only a fragment of its pathway.

1. 1,4-alpha-D-glucan transport via diffusion (extracellular to periplasm) irreversible (14GLUCANtexi), EC 2.4.1.161
   1,4-alpha-D-glucan [extracellular space] → 1,4-alpha-D-glucan [periplasm]

2. Ketogluconate transport via diffusion  extracellular to periplasm (2DHGLCNtex)
   2-Dehydro-D-gluconate [extracellular space] ⇌ 2-Dehydro-D-gluconate [periplasm]

3. 3-methylbutanoic acid transport via diffusion (extracellular to periplasm) (3MBtex)
   3-Methylbutanoic acid [extracellular space] ⇌ 3-Methylbutanoic acid [periplasm]
   Genes: WP_091428497.1 or WP_091430709.1

4. 4-Hydroxybenzoate transport (extracellular) (4HBZtex)
   4-Hydroxybenzoate [extracellular space] ⇌ 4-Hydroxybenzoate [periplasm]
   Genes: WP_091428497.1 or WP_091430709.1

5. Adenosine transport via diffusion (extracellular to periplasm) (ADNtex)
   Adenosine [extracellular space] ⇌ Adenosine [periplasm]

6. Arsenate transporter (extracellular to periplasm) (ASO4tex)
   Arsenate [extracellular space] ⇌ Arsenate [periplasm]
   Genes: WP_091428497.1 or WP_091430709.1

7. Benzoate transport via diffusion (extracellular to periplasm) (BZtex)
   Benzoate [extracellular space] ⇌ Benzoate [periplasm]
   Genes: WP_091428497.1 or WP_091430709.1

8. Deoxyadenosine transport via diffusion (extracellular to periplasm) (DADNtex)
   Deoxyadenosine [extracellular space] ⇌ Deoxyadenosine [periplasm]

9. Deoxycytidine transport via diffusion (extracellular to periplasm) (DCYTtex)
   Deoxycytidine [extracellular space] ⇌ Deoxycytidine [periplasm]

10. Deoxyuridine transport via diffusion (extracellular to periplasm) (DURItex)
   Deoxyuridine [extracellular space] ⇌ Deoxyuridine [periplasm]

11. Guanine transport via diffusion (extracellular to periplasm) (GUAtex)
   Guanine [extracellular space] ⇌ Guanine [periplasm]
   Genes: WP_091428497.1 or WP_091430709.1

12. Bicarbonate transport via diffusion (extracellular to periplasm) (HCO3tex)
   Bicarbonate [extracellular space] ⇌ Bicarbonate [periplasm]

13. 4-hydroxyphenylacetate transport via diffusion (extracellular to periplasm) (HPAtex)
   4-Hydroxyphenylacetate [extracellular space] ⇌ 4-Hydroxyphenylacetate [periplasm]
   Genes: WP_091428856.1

14. Inosine transport via diffusion (extracellular to periplasm) (INStex)
   Inosine [extracellular space] ⇌ Inosine [periplasm]

15. KDO(2)-lipid IV A transport via vector (periplasm to extracellular) (K2L4Atex)
   KDO(2)-lipid IV(A) [periplasm] → KDO(2)-lipid IV(A) [extracellular space]

16. Oxalate:Formate antiporter (extracellular to periplasm) (OXFOtex)
   Oxalate [extracellular space] ⇌ Oxalate [periplasm]
   Genes: WP_091428497.1 or WP_091430709.1

17. Salmochelin S4 Fe III transport via ton system extracellular (SALCHS4FEtonex)
   H+ [periplasm] + Salmochelin-S4-Fe-III [extracellular space] → H+ [cytosol] + Salmochelin-S4-Fe-III [periplasm]

18. Toluene  outer membrane porin transport (TOLtex)
   Toluene [extracellular space] ⇌ Toluene [periplasm]
   Genes: WP_091428497.1 or WP_091430709.1

19. Uridine transport via diffusion (extracellular to periplasm) (URItex)
   Uridine [extracellular space] ⇌ Uridine [periplasm]

Genes: WP_091428497.1, WP_091430709.1, WP_091428856.1